Organism: Pengzhenrongella frigida. Proteins placed by automatic annotation (unreviewed entries).

Sub-pathway: iminoaspartate from L-aspartate (oxidase route)
Step 1 of 1: L-aspartate oxidase (EC 1.4.3.16). Genes: EUA98_15855 (A0A4V1ZGW8)
  L-aspartate + O2 = iminosuccinate + H2O2 [RHEA:25876]

Sub-pathway: nicotinate D-ribonucleotide from nicotinate
Step 1 of 1: nicotinate phosphoribosyltransferase (EC 6.3.4.21). Genes: EUA98_03785 (A0A4Q5N2D5)
  5-phospho-alpha-D-ribose 1-diphosphate + nicotinate + ATP + H2O = nicotinate beta-D-ribonucleotide + ADP + phosphate + diphosphate [RHEA:36163]

Sub-pathway: quinolinate from iminoaspartate
Step 1 of 1: quinolinate synthase (EC 2.5.1.72). Genes: nadA (EUA98_14375, A0A4Q5N2I9)
  iminosuccinate + dihydroxyacetone phosphate = quinolinate + phosphate + 2 H2O + H(+) [RHEA:25888]

Sub-pathway: nicotinate D-ribonucleotide from quinolinate
Step 1 of 1: nicotinate-nucleotide diphosphorylase (carboxylating) (EC 2.4.2.19). Genes: nadC (EUA98_09300, A0A4Q5N3Q8)
  nicotinate beta-D-ribonucleotide + CO2 + diphosphate = quinolinate + 5-phospho-alpha-D-ribose 1-diphosphate + 2 H(+) [RHEA:12733]

Sub-pathway: deamido-NAD(+) from nicotinate D-ribonucleotide
Step 1 of 1: nicotinate-nucleotide adenylyltransferase (EC 2.7.7.18). Genes: nadD (EUA98_14505, A0A4Q5MZ68)
  nicotinate beta-D-ribonucleotide + ATP + H(+) = deamido-NAD(+) + diphosphate [RHEA:22860]

Sub-pathway: NAD(+) from deamido-NAD(+) (L-Gln route)
Step 1 of 1: NAD(+) synthase (glutamine-hydrolyzing) (EC 6.3.5.1). Genes: nadE (EUA98_02675, A0A4Q5N333)
  deamido-NAD(+) + L-glutamine + ATP + H2O = L-glutamate + AMP + diphosphate + NAD(+) + H(+) [RHEA:24384]

Pathway: NAD(+) biosynthesis (cofactor biosynthesis) in Pengzhenrongella frigida.
